Organism: Bacteroides stercorirosoris. Proteins placed by automatic annotation (unreviewed entries).

Sub-pathway: D-glyceraldehyde 3-phosphate and beta-D-fructose 6-phosphate from D-ribose 5-phosphate and D-xylulose 5-phosphate (non-oxidative stage)
Step 2 of 3: transaldolase (EC 2.2.1.2). Genes: tal (SAMN05444350_104122, A0A1M6CFM1)
  D-sedoheptulose 7-phosphate + D-glyceraldehyde 3-phosphate = D-erythrose 4-phosphate + beta-D-fructose 6-phosphate [RHEA:17053]

Sub-pathway: D-ribulose 5-phosphate from D-glucose 6-phosphate (oxidative stage)
Step 1 of 3: glucose-6-phosphate dehydrogenase (NADP(+)) (EC 1.1.1.49); glucose-6-phosphate dehydrogenase [NAD(P)(+)] (EC 1.1.1.363). Genes: zwf (SAMN05444350_14113, A0A1M6KU98)
  D-glucose 6-phosphate + NADP(+) = 6-phospho-D-glucono-1,5-lactone + NADPH + H(+) [RHEA:15841]
Step 2 of 3: 6-phosphogluconolactonase (EC 3.1.1.31). Genes: pgl (SAMN05444350_14112, A0A1M6KU54)
  6-phospho-D-glucono-1,5-lactone + H2O = 6-phospho-D-gluconate + H(+) [RHEA:12556]
Step 3 of 3: phosphogluconate dehydrogenase (NADP(+)-dependent, decarboxylating) (EC 1.1.1.44). Genes: SAMN05444350_14114 (A0A1M6KUD9)
  6-phospho-D-gluconate + NADP(+) = D-ribulose 5-phosphate + CO2 + NADPH [RHEA:10116]

Pathway: pentose phosphate pathway (carbohydrate degradation) in Bacteroides stercorirosoris.
